Citrate cycle (TCA cycle) - Candidatus Brocadia pituitae
KEGG pathway bpit00020
Organism: Candidatus Brocadia pituitae (Prokaryotes > Bacteria > Planctomycetota > Brocadia)
The steps and any description are KEGG's general ones. This genome's genes are matched to them by orthology.
Class: Metabolism > Carbohydrate metabolism

The citrate cycle (TCA cycle, Krebs cycle) is an important aerobic pathway for the final steps of the oxidation of carbohydrates and fatty acids. The cycle starts with acetyl-CoA, the activated form of acetate, derived from glycolysis and pyruvate oxidation for carbohydrates and from beta oxidation of fatty acids. The two-carbon acetyl group in acetyl-CoA is transferred to the four-carbon compound of oxaloacetate to form the six-carbon compound of citrate. In a series of reactions two carbons in citrate are oxidized to CO2 and the reaction pathway supplies NADH for use in the oxidative phosphorylation and other metabolic processes. The pathway also supplies important precursor metabolites including 2-oxoglutarate. At the end of the cycle the remaining four-carbon part is transformed back to oxaloacetate. According to the genome sequence data, many organisms seem to lack genes for the full cycle, but contain genes for specific segments.

Citrate cycle (TCA cycle, Krebs cycle) (module M00009, complete in this genome)
1) Acetyl-CoA + Oxaloacetate <=> Citrate. Citrate + CoA <=> Acetyl-CoA + H2O + Oxaloacetate (R00351, EC 2.3.3.3). Catalysed by citrate (Re)-synthase: BPIT_29110.
2) Citrate <=> Isocitrate. Citrate <=> cis-Aconitate + H2O (R01325, EC 4.2.1.3). Catalysed by aconitate hydratase: BPIT_07360. Then: Isocitrate <=> cis-Aconitate + H2O (R01900, EC 4.2.1.3). Catalysed by aconitate hydratase: BPIT_07360. Alternatively: Citrate <=> Isocitrate (R01324, EC 4.2.1.3). Catalysed by aconitate hydratase: BPIT_07360.
3) Isocitrate => 2-Oxoglutarate. Isocitrate + NADP+ <=> Oxalosuccinate + NADPH + H+ (R01899, EC 1.1.1.42). Catalysed by isocitrate dehydrogenase: BPIT_29460. Then: Oxalosuccinate <=> 2-Oxoglutarate + CO2 (R00268, EC 1.1.1.42). Catalysed by isocitrate dehydrogenase: BPIT_29460. Alternatively: Isocitrate + NADP+ <=> 2-Oxoglutarate + CO2 + NADPH + H+ (R00267, EC 1.1.1.42). Catalysed by isocitrate dehydrogenase: BPIT_29460.
4) 2-Oxoglutarate + Enzyme N6-(lipoyl)lysine => [Dihydrolipoyllysine-residue succinyltransferase] S-succinyldihydrolipoyllysine. Reaction R00621 then R03316 or R01700. No gene is listed for this step.
5) [Dihydrolipoyllysine-residue succinyltransferase] S-succinyldihydrolipoyllysine <=> Succinyl-CoA + Enzyme N6-(dihydrolipoyl)lysine. Reaction R02570. No gene is listed for this step.
6) Enzyme N6-(dihydrolipoyl)lysine <=> Enzyme N6-(lipoyl)lysine. Enzyme N6-(dihydrolipoyl)lysine + NAD+ <=> Enzyme N6-(lipoyl)lysine + NADH + H+ (R07618, EC 1.8.1.4). Catalysed by dihydrolipoyl dehydrogenase: BPIT_18890.
* Alternative to steps 4-5: 2-Oxoglutarate <=> Succinyl-CoA. 2 Reduced ferredoxin + Succinyl-CoA + CO2 + 2 H+ <=> 2 Oxidized ferredoxin + 2-Oxoglutarate + CoA (R01197, EC 1.2.7.11, 1.2.7.3). Catalysed by 2-oxoglutarate/2-oxoacid ferredoxin oxidoreductase subunit alpha: BPIT_02530, BPIT_26230, BPIT_31240; 2-oxoglutarate/2-oxoacid ferredoxin oxidoreductase subunit beta: BPIT_02520, BPIT_26220, BPIT_31230; 2-oxoglutarate ferredoxin oxidoreductase subunit delta: BPIT_02540, BPIT_31250; 2-oxoglutarate ferredoxin oxidoreductase subunit gamma: BPIT_02510, BPIT_30450.
7) Succinyl-CoA <=> Succinate. ATP + Succinate + CoA <=> ADP + Orthophosphate + Succinyl-CoA (R00405, EC 6.2.1.5). Catalysed by succinyl-CoA synthetase alpha subunit: BPIT_29090; succinyl-CoA synthetase beta subunit: BPIT_29100.
8) Succinate <=> Fumarate. Quinone + Succinate <=> Hydroquinone + Fumarate (R02164, EC 1.3.5.1). Catalysed by succinate dehydrogenase flavoprotein subunit: BPIT_26250; succinate dehydrogenase iron-sulfur subunit: BPIT_06780; succinate dehydrogenase cytochrome b subunit: BPIT_26270; succinate dehydrogenase membrane anchor subunit: BPIT_26280.
9) Fumarate <=> (S)-Malate. (S)-Malate <=> Fumarate + H2O (R01082, EC 4.2.1.2). Catalysed by fumarate hydratase subunit alpha: BPIT_30440; fumarate hydratase subunit beta: BPIT_30430.
10) (S)-Malate <=> Oxaloacetate. (S)-Malate + NAD+ <=> Oxaloacetate + NADH + H+ (R00342, EC 1.1.1.37). Catalysed by malate dehydrogenase: BPIT_26300.

Pyruvate oxidation, pyruvate => acetyl-CoA (module M00307, complete in this genome)
1) Pyruvate + Thiamin diphosphate => 2-(alpha-Hydroxyethyl)thiamine diphosphate. Pyruvate + Thiamin diphosphate <=> 2-(alpha-Hydroxyethyl)thiamine diphosphate + CO2 (R00014, EC 1.2.4.1). Catalysed by pyruvate dehydrogenase E1 component subunit beta: BPIT_11790.
2) 2-(alpha-Hydroxyethyl)thiamine diphosphate + Enzyme N6-(lipoyl)lysine <=> [Dihydrolipoyllysine-residue acetyltransferase] S-acetyldihydrolipoyllysine + Thiamin diphosphate (R03270, EC 1.2.4.1). Catalysed by pyruvate dehydrogenase E1 component subunit beta: BPIT_11790.
3) [Dihydrolipoyllysine-residue acetyltransferase] S-acetyldihydrolipoyllysine <=> Acetyl-CoA + Enzyme N6-(dihydrolipoyl)lysine. Reaction R02569. No gene is listed for this step.
* Alternative to steps 1-3: Pyruvate => Acetyl-CoA. Pyruvate + CoA + NAD+ <=> Acetyl-CoA + CO2 + NADH + H+ (R00209, EC 1.2.1.104). Catalysed by pyruvate dehydrogenase E1 component subunit beta: BPIT_11790; dihydrolipoyl dehydrogenase: BPIT_18890. Alternatively: 2 Reduced ferredoxin + Acetyl-CoA + CO2 + 2 H+ <=> 2 Oxidized ferredoxin + Pyruvate + CoA (R01196, EC 1.2.7.1, 1.2.7.11). Catalysed by 2-oxoglutarate/2-oxoacid ferredoxin oxidoreductase subunit alpha: BPIT_02530, BPIT_26230, BPIT_31240; 2-oxoglutarate/2-oxoacid ferredoxin oxidoreductase subunit beta: BPIT_02520, BPIT_26220, BPIT_31230; pyruvate-ferredoxin/flavodoxin oxidoreductase: BPIT_27800. Alternatively: Pyruvate + CoA + Oxidized flavodoxin <=> Acetyl-CoA + CO2 + Reduced flavodoxin (R10866, EC 1.2.8.1). Catalysed by pyruvate-ferredoxin/flavodoxin oxidoreductase: BPIT_27800.
4) Enzyme N6-(dihydrolipoyl)lysine <=> Enzyme N6-(lipoyl)lysine. Reaction R07618 (BPIT_18890), as in step 6 of module M00009.

Further reactions
* Oxaloacetate => Phosphoenolpyruvate. ATP + Oxaloacetate <=> ADP + Phosphoenolpyruvate + CO2 (R00341, EC 4.1.1.49). Catalysed by phosphoenolpyruvate carboxykinase (ATP): BPIT_09950.
* Pyruvate => Oxaloacetate. ATP + Pyruvate + HCO3- <=> ADP + Orthophosphate + Oxaloacetate (R00344, EC 6.4.1.1). Catalysed by pyruvate carboxylase: BPIT_22270.

Compounds on the reference map, across all species
Pyruvate; Acetyl-CoA; 2-Oxoglutarate; Oxaloacetate; Succinate; Thiamin diphosphate; Phosphoenolpyruvate; Succinyl-CoA; Fumarate; (S)-Malate; Citrate; Isocitrate; cis-Aconitate; 2-(alpha-Hydroxyethyl)thiamine diphosphate; Oxalosuccinate; 3-Carboxy-1-hydroxypropyl-ThPP; Enzyme N6-(lipoyl)lysine; Enzyme N6-(dihydrolipoyl)lysine; [Dihydrolipoyllysine-residue succinyltransferase] S-succinyldihydrolipoyllysine; [Dihydrolipoyllysine-residue acetyltransferase] S-acetyldihydrolipoyllysine

Modules complete in this genome
* Citrate cycle, first carbon oxidation, oxaloacetate => 2-oxoglutarate (M00010)
* Citrate cycle, second carbon oxidation, 2-oxoglutarate => oxaloacetate (M00011)
* Gluconeogenesis, oxaloacetate => fructose-6P (M00003)
* Citrate cycle (TCA cycle, Krebs cycle) (M00009)
* Pyruvate oxidation, pyruvate => acetyl-CoA (M00307)

Related pathways
* Glycolysis / Gluconeogenesis; Ascorbate and aldarate metabolism; Fatty acid biosynthesis; Fatty acid degradation; Oxidative phosphorylation; Arginine biosynthesis; Alanine, aspartate and glutamate metabolism; Valine, leucine and isoleucine degradation; Tyrosine metabolism; D-Amino acid metabolism; Glyoxylate and dicarboxylate metabolism
